# Steroid hormone biosynthesis - Scophthalmus maximus (turbot)
KEGG pathway smau00140
Organism: Scophthalmus maximus (turbot) (Eukaryotes > Animals > Fishes > other Teleostei)
Projected from a reference pathway through KEGG orthologs, so not all of it need apply to this organism.
Class: Metabolism > Lipid metabolism

Steroid hormones derived from cholesterol are a class of biologically active compounds in vertebrates. The cholesterol side-chain cleavage enzyme CYP11A1 catalyzes conversion of cholesterol, a C27 compound, to the first C21 steroid, pregnenolone, which is converted by a bifunctional enzyme complex to the gestagen hormone, progesterone. Pregnenolone and progesterone are the starting materials for the three groups of steroids: C21 steroids of glucocorticoids and mineralocorticoids, C19 steroids of androgens, and C18 steroids of estrogens. (i) Progesterone is converted by hydroxylations at carbons 21 and 11 to corticosterone, which is further modified by hydroxylation and oxydoreduction at carbon 18 to yield aldosterone, a mineralcorticoid. Cortisol, the main glucocorticoid, is formed from 17alpha-hydroxyprogesterone with 11-deoxycortisol as an intermediate. (ii) Male hormone testosterone is formed from pregnenolone by two pathways, delta5 pathway via dehydroepiandrosterone and delta4 pathway via androstenedione. The enzyme CYP17A1 is responsible for the 17,20 lyase and 17alpha-hydroxylase activities in respective pathways. (iii) Female hormones estrone and estradiol are formed from testosterone and 4-androstene-3,17-dione by oxidative removal of the C19 methyl group and subsequent aromatization of ring A. In addition to these three groups, recent studies show that there is another group, termed neurosteroids, synthesized in the brain rather than the peripheral endocrine gland.

## Steroid hormone biosynthesis, cholesterol => pregnenolone => progesterone (module M00107, complete in this genome)
1. Cholesterol => 20alpha-Hydroxycholesterol. Cholesterol + Oxygen + 2 H+ + 2 Reduced adrenal ferredoxin <=> 20alpha-Hydroxycholesterol + H2O + 2 Oxidized adrenal ferredoxin (R01454, EC 1.14.15.6). Catalysed by cholesterol monooxygenase (side-chain-cleaving): 118315031.
2. 20alpha-Hydroxycholesterol => 20alpha,22beta-Dihydroxycholesterol. 20alpha-Hydroxycholesterol + Oxygen + 2 Reduced adrenal ferredoxin + 2 H+ <=> 20alpha,22beta-Dihydroxycholesterol + H2O + 2 Oxidized adrenal ferredoxin (R04854, EC 1.14.15.6). Catalysed by cholesterol monooxygenase (side-chain-cleaving): 118315031.
3. From the substrate of step 1: Cholesterol => 22(R)-Hydroxycholesterol. Cholesterol + Oxygen + 2 Reduced adrenal ferredoxin + 2 H+ <=> 22(R)-Hydroxycholesterol + H2O + 2 Oxidized adrenal ferredoxin (R02723, EC 1.14.15.6). Catalysed by cholesterol monooxygenase (side-chain-cleaving): 118315031.
4. 22(R)-Hydroxycholesterol => 20alpha,22beta-Dihydroxycholesterol. 22(R)-Hydroxycholesterol + Oxygen + 2 Reduced adrenal ferredoxin + 2 H+ <=> 20alpha,22beta-Dihydroxycholesterol + H2O + 2 Oxidized adrenal ferredoxin (R04855, EC 1.14.15.6). Catalysed by cholesterol monooxygenase (side-chain-cleaving): 118315031.
5. 20alpha,22beta-Dihydroxycholesterol => Pregnenolone. 20alpha,22beta-Dihydroxycholesterol + Oxygen + 2 Reduced adrenal ferredoxin + 2 H+ <=> 4-Methylpentanal + Pregnenolone + 2 H2O + 2 Oxidized adrenal ferredoxin (R03933, EC 1.14.15.6). Catalysed by cholesterol monooxygenase (side-chain-cleaving): 118315031.
6. Pregnenolone <=> Progesterone. Pregnenolone + NAD+ <=> Progesterone + NADH + H+ (R02216, EC 1.1.1.145, 5.3.3.1). Catalysed by 3beta-hydroxy-Delta5-steroid dehydrogenase / steroid Delta-isomerase: hsd3b1 (118283187).

## C19/C18-Steroid hormone biosynthesis, pregnenolone => androstenedione => estrone (module M00110, complete in this genome)
1. Pregnenolone => 17alpha-Hydroxypregnenolone. Pregnenolone + [Reduced NADPH---hemoprotein reductase] + Oxygen <=> 17alpha-Hydroxypregnenolone + [Oxidized NADPH---hemoprotein reductase] + H2O (R03783, EC 1.14.14.19). Catalysed by steroid 17alpha-monooxygenase / 17alpha-hydroxyprogesterone deacetylase: cyp17a1 (118283790), 118320091.
2. 17alpha-Hydroxypregnenolone => Dehydroepiandrosterone. 17alpha-Hydroxypregnenolone + [Reduced NADPH---hemoprotein reductase] + Oxygen <=> Dehydroepiandrosterone + Acetate + [Oxidized NADPH---hemoprotein reductase] + H2O (R08517, EC 1.14.14.32). Catalysed by steroid 17alpha-monooxygenase / 17alpha-hydroxyprogesterone deacetylase: cyp17a1, 118320091.
3. Dehydroepiandrosterone => Androstenedione. Dehydroepiandrosterone + NAD+ <=> Androstenedione + NADH + H+ (R01837, EC 1.1.1.145, 5.3.3.1). Catalysed by 3beta-hydroxy-Delta5-steroid dehydrogenase / steroid Delta-isomerase: hsd3b1.
4. Androstenedione => 19-Hydroxyandrost-4-ene-3,17-dione. Androstenedione + [Reduced NADPH---hemoprotein reductase] + Oxygen <=> 19-Hydroxyandrost-4-ene-3,17-dione + [Oxidized NADPH---hemoprotein reductase] + H2O (R01840, EC 1.14.14.14). Catalysed by aromatase: cyp19a1a (118301847), cyp19a1b (118315259).
5. 19-Hydroxyandrost-4-ene-3,17-dione => 19-Oxoandrost-4-ene-3,17-dione. 19-Hydroxyandrost-4-ene-3,17-dione + [Reduced NADPH---hemoprotein reductase] + Oxygen <=> 19-Oxoandrost-4-ene-3,17-dione + [Oxidized NADPH---hemoprotein reductase] + 2 H2O (R04759, EC 1.14.14.14). Catalysed by aromatase: cyp19a1a, cyp19a1b.
6. 19-Oxoandrost-4-ene-3,17-dione => Estrone. 19-Oxoandrost-4-ene-3,17-dione + Oxygen + [Reduced NADPH---hemoprotein reductase] <=> Estrone + Formate + [Oxidized NADPH---hemoprotein reductase] + H2O (R02351, EC 1.14.14.14). Catalysed by aromatase: cyp19a1a, cyp19a1b.

## C19-Steroid hormone biosynthesis, pregnenolone => testosterone => dihydrotestosterone (module M00976, complete in this genome)
1. Pregnenolone => 17alpha-Hydroxypregnenolone. Reaction R03783 (cyp17a1, 118320091), as in step 1 of module M00110.
2. 17alpha-Hydroxypregnenolone => Dehydroepiandrosterone. Reaction R08517 (cyp17a1, 118320091), as in step 2 of module M00110.
3. Dehydroepiandrosterone => Androstenedione. Reaction R01837 (hsd3b1), as in step 3 of module M00110.
4. Androstenedione <=> Testosterone. Testosterone + NAD+ <=> Androstenedione + NADH + H+ (R01836, EC 1.1.1.239). Catalysed by 17beta-estradiol 17-dehydrogenase / 3alpha(17beta)-hydroxysteroid dehydrogenase (NAD+): hsd17b2 (118314758); 17beta-estradiol 17-dehydrogenase / 3alpha(17beta)-hydroxysteroid dehydrogenase (NAD+) / 3-oxoacyl-[acyl-carrier protein] reductase alpha subunit: hsd17b8 (118292343). Alternatively: Testosterone + NADP+ <=> Androstenedione + NADPH + H+ (R01838, EC 1.1.1.64). Catalysed by testosterone 17beta-dehydrogenase (NADP+): hsd17b3 (118313405).
5. Testosterone => Dihydrotestosterone. Dihydrotestosterone + NADP+ <=> Testosterone + NADPH + H+ (R02497, EC 1.3.1.22). Catalysed by 3-oxo-5-alpha-steroid 4-dehydrogenase 1: srd5a1 (118310978); 3-oxo-5-alpha-steroid 4-dehydrogenase 2: srd5a2a (118312175); 3-oxo-5-alpha-steroid 4-dehydrogenase 3 / polyprenol reductase: srd5a3 (118318277).

## C21-Steroid hormone biosynthesis, progesterone => cortisol/cortisone (module M00109, complete in this genome)
1. Progesterone => 17alpha-Hydroxyprogesterone. Progesterone + [Reduced NADPH---hemoprotein reductase] + Oxygen <=> 17alpha-Hydroxyprogesterone + [Oxidized NADPH---hemoprotein reductase] + H2O (R02211, EC 1.14.14.19). Catalysed by steroid 17alpha-monooxygenase / 17alpha-hydroxyprogesterone deacetylase: cyp17a1, 118320091.
2. 17alpha-Hydroxyprogesterone => 11-Deoxycortisol. 17alpha-Hydroxyprogesterone + [Reduced NADPH---hemoprotein reductase] + Oxygen <=> 11-Deoxycortisol + [Oxidized NADPH---hemoprotein reductase] + H2O (R03326, EC 1.14.14.16). Catalysed by steroid 21-monooxygenase: cyp21a2 (118316510).
3. 11-Deoxycortisol => Cortisol. 11-Deoxycortisol + 2 Reduced ferredoxin + Oxygen + 2 H+ <=> Cortisol + 2 Oxidized ferredoxin + H2O (R02843, EC 1.14.15.4). Catalysed by steroid 11beta-monooxygenase: 118299793.
4. Cortisol => Cortisone. Cortisol + NAD+ <=> Cortisone + NADH + H+ (R02834, EC 1.1.1.-). Catalysed by corticosteroid 11-beta-dehydrogenase isozyme 2: hsd11b2 (118301988). Alternatively: Cortisol + NADP+ <=> Cortisone + NADPH + H+ (R02836, EC 1.1.1.146). Catalysed by corticosteroid 11-beta-dehydrogenase isozyme 1: hsd11b1la (118318668).

## C19-Steroid hormone biosynthesis (androgen backdoor pathway), pregnenolone => androsterone => dihydrotestosterone (module M00977, partly present)
1. Pregnenolone => 17alpha-Hydroxypregnenolone. Reaction R03783 (cyp17a1, 118320091), as in step 1 of module M00110.
2. 17alpha-Hydroxypregnenolone <=> 17alpha-Hydroxyprogesterone. 17alpha-Hydroxypregnenolone + NAD+ <=> 17alpha-Hydroxyprogesterone + NADH + H+ (R03327, EC 1.1.1.145, 5.3.3.1). Catalysed by 3beta-hydroxy-Delta5-steroid dehydrogenase / steroid Delta-isomerase: hsd3b1.
3. 17alpha-Hydroxyprogesterone => 5alpha-Pregnan-17alpha-ol-3,20-dione. 5alpha-Pregnan-17alpha-ol-3,20-dione + NADP+ <=> 17alpha-Hydroxyprogesterone + NADPH + H+ (R13215, EC 1.3.1.22). Catalysed by 3-oxo-5-alpha-steroid 4-dehydrogenase 1: srd5a1.
4. 5alpha-Pregnan-17alpha-ol-3,20-dione => 5alpha-Pregnane-3alpha,17alpha-diol-20-one. Reaction R13216 or R13217. No gene is listed for this step.
5. 5alpha-Pregnane-3alpha,17alpha-diol-20-one => Androsterone. 5alpha-Pregnane-3alpha,17alpha-diol-20-one + [Reduced NADPH---hemoprotein reductase] + Oxygen <=> Androsterone + Acetate + [Oxidized NADPH---hemoprotein reductase] + H2O (R13218, EC 1.14.14.32). Catalysed by steroid 17alpha-monooxygenase / 17alpha-hydroxyprogesterone deacetylase: cyp17a1, 118320091.
6. Androsterone => Androstan-3alpha,17beta-diol. Androsterone + NADPH + H+ <=> Androstan-3alpha,17beta-diol + NADP+ (R13219, EC 1.1.1.64). Catalysed by testosterone 17beta-dehydrogenase (NADP+): hsd17b3.
7. Androstan-3alpha,17beta-diol <=> Dihydrotestosterone. Androstan-3alpha,17beta-diol + NAD+ <=> Dihydrotestosterone + NADH + H+ (R04330, EC 1.1.1.-). Catalysed by 11-cis-retinol dehydrogenase / 3alpha-hydroxysteroid dehydrogenase: rdh5 (118309862).

## C21-Steroid hormone biosynthesis, progesterone => corticosterone/aldosterone (module M00108, partly present)
1. Progesterone => 11-Deoxycorticosterone. Progesterone + [Reduced NADPH---hemoprotein reductase] + Oxygen <=> 11-Deoxycorticosterone + [Oxidized NADPH---hemoprotein reductase] + H2O (R02213, EC 1.14.14.16). Catalysed by steroid 21-monooxygenase: cyp21a2.
2. 11-Deoxycorticosterone => Corticosterone. 11-Deoxycorticosterone + 2 Reduced ferredoxin + Oxygen + 2 H+ <=> Corticosterone + 2 Oxidized ferredoxin + H2O (R03851, EC 1.14.15.4). Catalysed by steroid 11beta-monooxygenase: 118299793.
3. Corticosterone => 18-Hydroxycorticosterone. Reaction R03262. No gene is listed for this step.
4. 18-Hydroxycorticosterone => Aldosterone. Reaction R03263. No gene is listed for this step.

## Further reactions
- Pregnenolone => 21-Hydroxypregnenolone. Pregnenolone + [Reduced NADPH---hemoprotein reductase] + Oxygen <=> 21-Hydroxypregnenolone + [Oxidized NADPH---hemoprotein reductase] + H2O (R03784, EC 1.14.14.16). Catalysed by steroid 21-monooxygenase: cyp21a2.
- 21-Hydroxypregnenolone => 11-Deoxycorticosterone. 21-Hydroxypregnenolone + NAD+ <=> 11-Deoxycorticosterone + NADH + H+ (R04163, EC 1.1.1.145, 5.3.3.1). Catalysed by 3beta-hydroxy-Delta5-steroid dehydrogenase / steroid Delta-isomerase: hsd3b1.
- 11-Deoxycorticosterone => 5alpha-Dihydrodeoxycorticosterone. 11-Deoxycorticosterone + NADPH + H+ <=> 5alpha-Dihydrodeoxycorticosterone + NADP+ (R08954, EC 1.3.1.22). Catalysed by 3-oxo-5-alpha-steroid 4-dehydrogenase 1: srd5a1; 3-oxo-5-alpha-steroid 4-dehydrogenase 2: srd5a2a; 3-oxo-5-alpha-steroid 4-dehydrogenase 3 / polyprenol reductase: srd5a3.
- Pregnenolone => 7alpha-Hydroxypregnenolone. Pregnenolone + NADPH + H+ + Oxygen <=> 7alpha-Hydroxypregnenolone + NADP+ + H2O (R08943, EC 1.14.14.29). Catalysed by 25/26-hydroxycholesterol 7alpha-hydroxylase: cyp7b1 (118311337).
- Pregnenolone => 3beta-Hydroxypregn-5-en-20-one sulfate. Pregnenolone + 3'-Phosphoadenylyl sulfate <=> 3beta-Hydroxypregn-5-en-20-one sulfate + Adenosine 3',5'-bisphosphate (R08978, EC 2.8.2.2). Catalysed by alcohol sulfotransferase: 118288101, sult2st3 (118307020), 124849426.
- 17alpha-Hydroxypregnenolone => 17alpha,21-Dihydroxypregnenolone. 17alpha-Hydroxypregnenolone + [Reduced NADPH---hemoprotein reductase] + Oxygen <=> 17alpha,21-Dihydroxypregnenolone + [Oxidized NADPH---hemoprotein reductase] + H2O (R04675, EC 1.14.14.16). Catalysed by steroid 21-monooxygenase: cyp21a2.
- 17alpha,21-Dihydroxypregnenolone => 11-Deoxycortisol. 11-Deoxycortisol + H+ + NADH <=> 17alpha,21-Dihydroxypregnenolone + NAD+ (R04849, EC 1.1.1.145, 5.3.3.1). Catalysed by 3beta-hydroxy-Delta5-steroid dehydrogenase / steroid Delta-isomerase: hsd3b1.
- 17alpha,21-Dihydroxypregnenolone => 11beta,17alpha,21-Trihydroxypregnenolone. 17alpha,21-Dihydroxypregnenolone + 2 Reduced ferredoxin + Oxygen + 2 H+ <=> 11beta,17alpha,21-Trihydroxypregnenolone + 2 Oxidized ferredoxin + H2O (R04850, EC 1.14.15.4). Catalysed by steroid 11beta-monooxygenase: 118299793.
- 11beta,17alpha,21-Trihydroxypregnenolone => Cortisol. Cortisol + H+ + NADH <=> 11beta,17alpha,21-Trihydroxypregnenolone + NAD+ (R02840, EC 1.1.1.145, 5.3.3.1). Catalysed by 3beta-hydroxy-Delta5-steroid dehydrogenase / steroid Delta-isomerase: hsd3b1.
- Cortisol => Dihydrocortisol. Dihydrocortisol + NADP+ <=> Cortisol + NADPH + H+ (R02841, EC 1.3.1.3). Catalysed by 3-oxo-5-beta-steroid 4-dehydrogenase: 118288246, 124850129.
- 11beta-Hydroxyandrost-4-ene-3,17-dione => Adrenosterone. 11beta-Hydroxyandrost-4-ene-3,17-dione + NADP+ <=> Adrenosterone + NADPH + H+ (R04758, EC 1.1.1.146). Catalysed by corticosteroid 11-beta-dehydrogenase isozyme 1: hsd11b1la.
- 11beta-Hydroxyandrost-4-ene-3,17-dione => 11beta,17beta-Dihydroxy-4-androsten-3-one. 11beta,17beta-Dihydroxy-4-androsten-3-one + NAD+ <=> 11beta-Hydroxyandrost-4-ene-3,17-dione + NADH + H+ (R08945, EC 1.1.1.62). Catalysed by 17beta-estradiol 17-dehydrogenase: hsd17b1 (118288197); 17beta-estradiol 17-dehydrogenase / very-long-chain 3-oxoacyl-CoA reductase: hsd20b2 (118300468), hsd17b12b (118302411), hsd17b12a (118315787); 17beta-estradiol 17-dehydrogenase / 3alpha(17beta)-hydroxysteroid dehydrogenase (NAD+): hsd17b2; 17beta-estradiol 17-dehydrogenase / 3alpha(17beta)-hydroxysteroid dehydrogenase (NAD+) / 3-oxoacyl-[acyl-carrier protein] reductase alpha subunit: hsd17b8; 17beta-estradiol 17-dehydrogenase / 3beta-hydroxysteroid 3-dehydrogenase: hsd17b7 (118311505).
- 11beta-Hydroxyandrost-4-ene-3,17-dione => 11beta,17beta-Dihydroxy-4-androsten-3-one. 11beta,17beta-Dihydroxy-4-androsten-3-one + NADP+ <=> 11beta-Hydroxyandrost-4-ene-3,17-dione + NADPH + H+ (R08980, EC 1.1.1.62). Catalysed by 17beta-estradiol 17-dehydrogenase: hsd17b1; 17beta-estradiol 17-dehydrogenase / very-long-chain 3-oxoacyl-CoA reductase: hsd20b2, hsd17b12b, hsd17b12a; 17beta-estradiol 17-dehydrogenase / 3alpha(17beta)-hydroxysteroid dehydrogenase (NAD+): hsd17b2; 17beta-estradiol 17-dehydrogenase / 3alpha(17beta)-hydroxysteroid dehydrogenase (NAD+) / 3-oxoacyl-[acyl-carrier protein] reductase alpha subunit: hsd17b8; 17beta-estradiol 17-dehydrogenase / 3beta-hydroxysteroid 3-dehydrogenase: hsd17b7.
- 17alpha-Hydroxyprogesterone => 21-Deoxycortisol. 17alpha-Hydroxyprogesterone + 2 Reduced ferredoxin + Oxygen + 2 H+ <=> 21-Deoxycortisol + 2 Oxidized ferredoxin + H2O (R03329, EC 1.14.15.4). Catalysed by steroid 11beta-monooxygenase: 118299793.
- 21-Deoxycortisol => Cortisol. 21-Deoxycortisol + [Reduced NADPH---hemoprotein reductase] + Oxygen <=> Cortisol + [Oxidized NADPH---hemoprotein reductase] + H2O (R02838, EC 1.14.14.16). Catalysed by steroid 21-monooxygenase: cyp21a2.
- 21-Deoxycortisol => 11beta-Hydroxyandrost-4-ene-3,17-dione. 21-Deoxycortisol + [Reduced NADPH---hemoprotein reductase] + Oxygen <=> 11beta-Hydroxyandrost-4-ene-3,17-dione + Acetate + [Oxidized NADPH---hemoprotein reductase] + H2O (R13460, EC 1.14.14.32). Catalysed by steroid 17alpha-monooxygenase / 17alpha-hydroxyprogesterone deacetylase: cyp17a1, 118320091.
- 17alpha-Hydroxyprogesterone => Androstenedione. 17alpha-Hydroxyprogesterone + [Reduced NADPH---hemoprotein reductase] + Oxygen <=> Androstenedione + Acetate + [Oxidized NADPH---hemoprotein reductase] + H2O (R08518, EC 1.14.14.32). Catalysed by steroid 17alpha-monooxygenase / 17alpha-hydroxyprogesterone deacetylase: cyp17a1, 118320091.
- Androstenedione => 5beta-Androstane-3,17-dione. 5beta-Androstane-3,17-dione + NADP+ <=> H+ + NADPH + Androstenedione (R01835, EC 1.3.1.3). Catalysed by 3-oxo-5-beta-steroid 4-dehydrogenase: 118288246, 124850129.
- Etiocholanolone => Etiocholan-3alpha-ol-17-one 3-glucuronide. Etiocholanolone + UDP-glucuronate <=> Etiocholan-3alpha-ol-17-one 3-glucuronide + UDP (R04352, EC 2.4.1.17). Catalysed by glucuronosyltransferase: 118287192, ugt5g1 (118300067), ugt5d1 (118301073), 118301854, 118301855, 118301856, 118301857, 118301859, 118302646, 118311775, 118313480, 118315035, 118316306, 118316307, 118320388.
- Androstenedione => 11beta-Hydroxyandrost-4-ene-3,17-dione. 2 Reduced adrenal ferredoxin + Androstenedione + Oxygen + 2 H+ <=> 11beta-Hydroxyandrost-4-ene-3,17-dione + 2 Oxidized adrenal ferredoxin + H2O (R02725, EC 1.14.15.4). Catalysed by steroid 11beta-monooxygenase: 118299793.
- Androstenedione => 5alpha-Androstane-3,17-dione. 5alpha-Androstane-3,17-dione + NADP+ <=> Androstenedione + NADPH + H+ (R10242, EC 1.3.1.22). Catalysed by 3-oxo-5-alpha-steroid 4-dehydrogenase 1: srd5a1; 3-oxo-5-alpha-steroid 4-dehydrogenase 2: srd5a2a; 3-oxo-5-alpha-steroid 4-dehydrogenase 3 / polyprenol reductase: srd5a3.
- 5alpha-Androstane-3,17-dione => Androsterone. Androsterone + NAD+ <=> 5alpha-Androstane-3,17-dione + NADH + H+ (R02476, EC 1.1.1.-). Catalysed by 11-cis-retinol dehydrogenase / 3alpha-hydroxysteroid dehydrogenase: rdh5.
- Androsterone => Androsterone glucuronide. Androsterone + UDP-glucuronate <=> Androsterone glucuronide + UDP (R02478, EC 2.4.1.17). Catalysed by glucuronosyltransferase: 118287192, ugt5g1, ugt5d1, 118301854, 118301855, 118301856, 118301857, 118301859, 118302646, 118311775, 118313480, 118315035, 118316306, 118316307, 118320388.
- 5alpha-Androstane-3,17-dione => Dihydrotestosterone. 5alpha-Androstane-3,17-dione + NADPH + H+ <=> Dihydrotestosterone + NADP+ (R13220, EC 1.1.1.64). Catalysed by testosterone 17beta-dehydrogenase (NADP+): hsd17b3.
- Cholesterol => Cholesterol sulfate. Cholesterol + 3'-Phosphoadenylyl sulfate <=> Cholesterol sulfate + Adenosine 3',5'-bisphosphate (R08977, EC 2.8.2.2). Catalysed by alcohol sulfotransferase: 118288101, sult2st3, 124849426.
- 20alpha-Hydroxycholesterol => 17alpha,20alpha-Dihydroxycholesterol. 20alpha-Hydroxycholesterol + [Reduced NADPH---hemoprotein reductase] + Oxygen <=> 17alpha,20alpha-Dihydroxycholesterol + [Oxidized NADPH---hemoprotein reductase] + H2O (R04853, EC 1.14.14.19). Catalysed by steroid 17alpha-monooxygenase / 17alpha-hydroxyprogesterone deacetylase: cyp17a1, 118320091.
- 17alpha,20alpha-Dihydroxycholesterol => 4-Methylpentanal + 17alpha-Hydroxypregnenolone. 17alpha,20alpha-Dihydroxycholesterol + 2 Oxygen + 4 H+ + 4 Reduced adrenal ferredoxin <=> 17alpha-Hydroxypregnenolone + 4-Methylpentanal + 3 H2O + 4 Oxidized adrenal ferredoxin (R04676, EC 1.14.15.6). Catalysed by cholesterol monooxygenase (side-chain-cleaving): 118315031.
- Progesterone => 5alpha-Pregnane-3,20-dione. 5alpha-Pregnane-3,20-dione + NADP+ <=> Progesterone + NADPH + H+ (R02208, EC 1.3.1.22). Catalysed by 3-oxo-5-alpha-steroid 4-dehydrogenase 1: srd5a1; 3-oxo-5-alpha-steroid 4-dehydrogenase 2: srd5a2a; 3-oxo-5-alpha-steroid 4-dehydrogenase 3 / polyprenol reductase: srd5a3.
- Allopregnanolone => 5alpha-Pregnane-3alpha,17alpha-diol-20-one. Allopregnanolone + [Reduced NADPH---hemoprotein reductase] + Oxygen <=> 5alpha-Pregnane-3alpha,17alpha-diol-20-one + [Oxidized NADPH---hemoprotein reductase] + H2O (R13213, EC 1.14.14.19). Catalysed by steroid 17alpha-monooxygenase / 17alpha-hydroxyprogesterone deacetylase: cyp17a1, 118320091.
- 5alpha-Pregnane-3,20-dione => 5alpha-Pregnan-17alpha-ol-3,20-dione. 5alpha-Pregnane-3,20-dione + [Reduced NADPH---hemoprotein reductase] + Oxygen <=> 5alpha-Pregnan-17alpha-ol-3,20-dione + [Oxidized NADPH---hemoprotein reductase] + H2O (R13212, EC 1.14.14.19). Catalysed by steroid 17alpha-monooxygenase / 17alpha-hydroxyprogesterone deacetylase: cyp17a1, 118320091.
- Progesterone <=> 5beta-Pregnane-3,20-dione. 5beta-Pregnane-3,20-dione + Acceptor <=> Progesterone + Reduced acceptor (R02215, EC 1.3.99.6). Catalysed by 3-oxo-5-beta-steroid 4-dehydrogenase: 118288246, 124850129.
- Progesterone => 11beta-Hydroxyprogesterone. Progesterone + 2 Reduced ferredoxin + Oxygen + 2 H+ <=> 11beta-Hydroxyprogesterone + 2 Oxidized ferredoxin + H2O (R02218, EC 1.14.15.4). Catalysed by steroid 11beta-monooxygenase: 118299793.
- 11beta-Hydroxyprogesterone => Corticosterone. 11beta-Hydroxyprogesterone + [Reduced NADPH---hemoprotein reductase] + Oxygen <=> Corticosterone + [Oxidized NADPH---hemoprotein reductase] + H2O (R03849, EC 1.14.14.16). Catalysed by steroid 21-monooxygenase: cyp21a2.
- Corticosterone => 11-Dehydrocorticosterone. Corticosterone + NAD+ <=> 11-Dehydrocorticosterone + NADH + H+ (R03847, EC 1.1.1.-). Catalysed by corticosteroid 11-beta-dehydrogenase isozyme 2: hsd11b2.
- Corticosterone => 11-Dehydrocorticosterone. Corticosterone + NADP+ <=> 11-Dehydrocorticosterone + NADPH + H+ (R03848, EC 1.1.1.146). Catalysed by corticosteroid 11-beta-dehydrogenase isozyme 1: hsd11b1la.
- 11beta-Hydroxyprogesterone => 21-Deoxycortisol. 21-Deoxycortisol + [Oxidized NADPH---hemoprotein reductase] + H2O <=> 11beta-Hydroxyprogesterone + [Reduced NADPH---hemoprotein reductase] + Oxygen (R04852, EC 1.14.14.19). Catalysed by steroid 17alpha-monooxygenase / 17alpha-hydroxyprogesterone deacetylase: cyp17a1, 118320091.
- Progesterone => 5beta-Pregnane-3,20-dione. Progesterone + NADPH + H+ <=> 5beta-Pregnane-3,20-dione + NADP+ (R02219, EC 1.3.1.3). Catalysed by 3-oxo-5-beta-steroid 4-dehydrogenase: 118288246, 124850129.
- Dehydroepiandrosterone => Dehydroepiandrosterone sulfate. 3'-Phosphoadenylyl sulfate + Dehydroepiandrosterone <=> Adenosine 3',5'-bisphosphate + Dehydroepiandrosterone sulfate (R03405, EC 2.8.2.2). Catalysed by alcohol sulfotransferase: 118288101, sult2st3, 124849426.
- Androstenediol => Testosterone. Testosterone + H+ + NADH <=> Androstenediol + NAD+ (R02499, EC 1.1.1.145, 5.3.3.1). Catalysed by 3beta-hydroxy-Delta5-steroid dehydrogenase / steroid Delta-isomerase: hsd3b1.
- Testosterone => 5beta-Dihydrotestosterone. 5beta-Dihydrotestosterone + NADP+ <=> Testosterone + NADPH + H+ (R02498, EC 1.3.1.3). Catalysed by 3-oxo-5-beta-steroid 4-dehydrogenase: 118288246, 124850129.
- Testosterone => 19-Hydroxytestosterone. Testosterone + [Reduced NADPH---hemoprotein reductase] + Oxygen <=> 19-Hydroxytestosterone + [Oxidized NADPH---hemoprotein reductase] + H2O (R02501, EC 1.14.14.14). Catalysed by aromatase: cyp19a1a, cyp19a1b.
- 19-Hydroxytestosterone => 19-Oxotestosterone. 19-Hydroxytestosterone + [Reduced NADPH---hemoprotein reductase] + Oxygen <=> 19-Oxotestosterone + [Oxidized NADPH---hemoprotein reductase] + 2 H2O (R04761, EC 1.14.14.14). Catalysed by aromatase: cyp19a1a, cyp19a1b.
- 19-Oxotestosterone => Estradiol-17beta. 19-Oxotestosterone + Oxygen + [Reduced NADPH---hemoprotein reductase] <=> Estradiol-17beta + Formate + [Oxidized NADPH---hemoprotein reductase] + H2O (R03087, EC 1.14.14.14). Catalysed by aromatase: cyp19a1a, cyp19a1b.
- Estradiol-17beta <=> Estrone. Estradiol-17beta + NAD+ <=> Estrone + NADH + H+ (R02352, EC 1.1.1.62). Catalysed by 17beta-estradiol 17-dehydrogenase: hsd17b1; 17beta-estradiol 17-dehydrogenase / very-long-chain 3-oxoacyl-CoA reductase: hsd20b2, hsd17b12b, hsd17b12a; 17beta-estradiol 17-dehydrogenase / 3alpha(17beta)-hydroxysteroid dehydrogenase (NAD+): hsd17b2; 17beta-estradiol 17-dehydrogenase / 3alpha(17beta)-hydroxysteroid dehydrogenase (NAD+) / 3-oxoacyl-[acyl-carrier protein] reductase alpha subunit: hsd17b8; 17beta-estradiol 17-dehydrogenase / 3beta-hydroxysteroid 3-dehydrogenase: hsd17b7.
- 2-Hydroxyestrone => 2-Methoxyestrone. 2-Hydroxyestrone + S-Adenosyl-L-methionine <=> 2-Methoxyestrone + S-Adenosyl-L-homocysteine (R04762, EC 2.1.1.6). Catalysed by catechol O-methyltransferase: tomt (118299703), comtb (118309897), 118319305.
- 2-Methoxyestrone => 2-Methoxyestrone 3-glucuronide. 2-Methoxyestrone + UDP-glucuronate <=> 2-Methoxyestrone 3-glucuronide + UDP (R04353, EC 2.4.1.17). Catalysed by glucuronosyltransferase: 118287192, ugt5g1, ugt5d1, 118301854, 118301855, 118301856, 118301857, 118301859, 118302646, 118311775, 118313480, 118315035, 118316306, 118316307, 118320388.
- Estrone => 16alpha-Hydroxyestrone. Estrone + H+ + Oxygen + NADPH <=> 16alpha-Hydroxyestrone + NADP+ + H2O (R02356, EC 1.14.14.1). Catalysed by cytochrome P450 family 3 subfamily A: 118283391, 118283392, 118311907, 118317276, 118317408.
- Estrone => Estrone glucuronide. Estrone + UDP-glucuronate <=> Estrone glucuronide + UDP (R02358, EC 2.4.1.17). Catalysed by glucuronosyltransferase: 118287192, ugt5g1, ugt5d1, 118301854, 118301855, 118301856, 118301857, 118301859, 118302646, 118311775, 118313480, 118315035, 118316306, 118316307, 118320388.
- Estradiol-17beta <=> Estrone. Estradiol-17beta + NADP+ <=> Estrone + NADPH + H+ (R02353, EC 1.1.1.62). Catalysed by 17beta-estradiol 17-dehydrogenase: hsd17b1; 17beta-estradiol 17-dehydrogenase / very-long-chain 3-oxoacyl-CoA reductase: hsd20b2, hsd17b12b, hsd17b12a; 17beta-estradiol 17-dehydrogenase / 3alpha(17beta)-hydroxysteroid dehydrogenase (NAD+): hsd17b2; 17beta-estradiol 17-dehydrogenase / 3alpha(17beta)-hydroxysteroid dehydrogenase (NAD+) / 3-oxoacyl-[acyl-carrier protein] reductase alpha subunit: hsd17b8; 17beta-estradiol 17-dehydrogenase / 3beta-hydroxysteroid 3-dehydrogenase: hsd17b7.
- Estradiol-17beta => 2-Hydroxyestradiol. Estradiol-17beta + H+ + Oxygen + NADH <=> 2-Hydroxyestradiol + NAD+ + H2O (R03088, EC 1.14.14.1). Catalysed by cytochrome P450 family 1 subfamily B1: cyp1b1 (118284036).
- 2-Hydroxyestradiol => 2-Methoxy-17beta-estradiol. 2-Hydroxyestradiol + S-Adenosyl-L-methionine <=> 2-Methoxy-17beta-estradiol + S-Adenosyl-L-homocysteine (R04764, EC 2.1.1.6). Catalysed by catechol O-methyltransferase: tomt, comtb, 118319305.
- 2-Methoxy-17beta-estradiol => 2-Methoxy-estradiol-17beta 3-glucuronide. 2-Methoxy-17beta-estradiol + UDP-glucuronate <=> 2-Methoxy-estradiol-17beta 3-glucuronide + UDP (R04354, EC 2.4.1.17). Catalysed by glucuronosyltransferase: 118287192, ugt5g1, ugt5d1, 118301854, 118301855, 118301856, 118301857, 118301859, 118302646, 118311775, 118313480, 118315035, 118316306, 118316307, 118320388.
- Estriol <=> 16alpha-Hydroxyestrone. Estriol + NAD+ <=> 16alpha-Hydroxyestrone + NADH + H+ (R04681, EC 1.1.1.62). Catalysed by 17beta-estradiol 17-dehydrogenase: hsd17b1; 17beta-estradiol 17-dehydrogenase / very-long-chain 3-oxoacyl-CoA reductase: hsd20b2, hsd17b12b, hsd17b12a; 17beta-estradiol 17-dehydrogenase / 3alpha(17beta)-hydroxysteroid dehydrogenase (NAD+): hsd17b2; 17beta-estradiol 17-dehydrogenase / 3alpha(17beta)-hydroxysteroid dehydrogenase (NAD+) / 3-oxoacyl-[acyl-carrier protein] reductase alpha subunit: hsd17b8; 17beta-estradiol 17-dehydrogenase / 3beta-hydroxysteroid 3-dehydrogenase: hsd17b7.
- Estriol <=> 16alpha-Hydroxyestrone. Estriol + NADP+ <=> 16alpha-Hydroxyestrone + NADPH + H+ (R04682, EC 1.1.1.62). Catalysed by 17beta-estradiol 17-dehydrogenase: hsd17b1; 17beta-estradiol 17-dehydrogenase / very-long-chain 3-oxoacyl-CoA reductase: hsd20b2, hsd17b12b, hsd17b12a; 17beta-estradiol 17-dehydrogenase / 3alpha(17beta)-hydroxysteroid dehydrogenase (NAD+): hsd17b2; 17beta-estradiol 17-dehydrogenase / 3alpha(17beta)-hydroxysteroid dehydrogenase (NAD+) / 3-oxoacyl-[acyl-carrier protein] reductase alpha subunit: hsd17b8; 17beta-estradiol 17-dehydrogenase / 3beta-hydroxysteroid 3-dehydrogenase: hsd17b7.
- Estriol => 16-Glucuronide-estriol. UDP-glucuronate + Estriol <=> UDP + 16-Glucuronide-estriol (R04683, EC 2.4.1.17). Catalysed by glucuronosyltransferase: 118287192, ugt5g1, ugt5d1, 118301854, 118301855, 118301856, 118301857, 118301859, 118302646, 118311775, 118313480, 118315035, 118316306, 118316307, 118320388.
- Estradiol-17beta => 2-Hydroxyestradiol. Estradiol-17beta + H+ + Oxygen + NADPH <=> 2-Hydroxyestradiol + NADP+ + H2O (R03090, EC 1.14.14.1). Catalysed by cytochrome P450 family 1 subfamily B1: cyp1b1.
- Estradiol-17beta => Estradiol-17beta 3-glucuronide. Estradiol-17beta + UDP-glucuronate <=> Estradiol-17beta 3-glucuronide + UDP (R03091, EC 2.4.1.17). Catalysed by glucuronosyltransferase: 118287192, ugt5g1, ugt5d1, 118301854, 118301855, 118301856, 118301857, 118301859, 118302646, 118311775, 118313480, 118315035, 118316306, 118316307, 118320388.
- Testosterone => Testosterone glucuronide. Testosterone + UDP-glucuronate <=> Testosterone glucuronide + UDP (R02502, EC 2.4.1.17). Catalysed by glucuronosyltransferase: 118287192, ugt5g1, ugt5d1, 118301854, 118301855, 118301856, 118301857, 118301859, 118302646, 118311775, 118313480, 118315035, 118316306, 118316307, 118320388.
- Dehydroepiandrosterone <=> 16alpha-Hydroxydehydroepiandrosterone. Dehydroepiandrosterone + H+ + Oxygen + NADPH <=> 16alpha-Hydroxydehydroepiandrosterone + NADP+ + H2O (R03408, EC 1.14.14.1). Catalysed by cytochrome P450 family 3 subfamily A: 118283391, 118283392, 118311907, 118317276, 118317408.
- 16alpha-Hydroxydehydroepiandrosterone => 16alpha-Hydroxyandrost-4-ene-3,17-dione. 16alpha-Hydroxyandrost-4-ene-3,17-dione + H+ + NADH <=> 16alpha-Hydroxydehydroepiandrosterone + NAD+ (R04678, EC 1.1.1.145, 5.3.3.1). Catalysed by 3beta-hydroxy-Delta5-steroid dehydrogenase / steroid Delta-isomerase: hsd3b1.
- Dehydroepiandrosterone => 7alpha-Hydroxydehydroepiandrosterone. Dehydroepiandrosterone + Oxygen + [Reduced NADPH---hemoprotein reductase] <=> 7alpha-Hydroxydehydroepiandrosterone + [Oxidized NADPH---hemoprotein reductase] + H2O (R08961, EC 1.14.14.23). Catalysed by cholesterol 7alpha-monooxygenase: cyp7a1 (118311560).
- Aldosterone => 11beta,21-Dihydroxy-3,20-oxo-5beta-pregnan-18-al. 11beta,21-Dihydroxy-3,20-oxo-5beta-pregnan-18-al + NADP+ <=> Aldosterone + NADPH + H+ (R03713, EC 1.3.1.3). Catalysed by 3-oxo-5-beta-steroid 4-dehydrogenase: 118288246, 124850129.
- Cortisone => 17alpha,21-Dihydroxy-5beta-pregnane-3,11,20-trione. 17alpha,21-Dihydroxy-5beta-pregnane-3,11,20-trione + NADP+ <=> Cortisone + NADPH + H+ (R02893, EC 1.3.1.3). Catalysed by 3-oxo-5-beta-steroid 4-dehydrogenase: 118288246, 124850129.
- Tetrahydrocorticosterone => 3alpha,21-Dihydroxy-5beta-pregnane-11,20-dione. Tetrahydrocorticosterone + NADP+ <=> 3alpha,21-Dihydroxy-5beta-pregnane-11,20-dione + NADPH + H+ (R04840, EC 1.1.1.146). Catalysed by corticosteroid 11-beta-dehydrogenase isozyme 1: hsd11b1la.

## Other genes on the map
- dhrs11a (118301177): dehydrogenase/reductase SDR family member 11a [K22970; EC 1.1.1.62, 1.1.1.270]

## Compounds on the reference map, across all species
Cholesterol; Androstenedione; Progesterone; Estrone; Androsterone; Testosterone; 5alpha-Androstane-3,17-dione; Cortisol; Cortisone; Estradiol-17beta; 18-Hydroxycorticosterone; 17alpha-Hydroxyprogesterone; Dehydroepiandrosterone; Aldosterone; Pregnenolone; Corticosterone; 4-Methylpentanal; Estradiol-17alpha; Estrone 3-sulfate; 11-Deoxycorticosterone; 5alpha-Pregnane-3,20-dione; 5beta-Androstane-3,17-dione; Androstan-3alpha,17beta-diol; Dihydrotestosterone; 6beta-Hydroxy-17beta-estradiol; 20alpha-Hydroxy-4-pregnen-3-one; Androstenediol; Etiocholanolone; 17alpha,20alpha-Dihydroxypregn-4-en-3-one; Dehydroepiandrosterone sulfate; Testololactone; 17alpha-Hydroxypregnenolone; 16alpha-Hydroxydehydroepiandrosterone; 16alpha-Hydroxyandrost-4-ene-3,17-dione; Estriol; 11beta-Hydroxyandrost-4-ene-3,17-dione; Adrenosterone; 19-Hydroxyandrost-4-ene-3,17-dione; 7alpha-Hydroxytestosterone; 5beta-Dihydrotestosterone; 19-Hydroxytestosterone; 19-Oxotestosterone; 7alpha-Hydroxyandrost-4-ene-3,17-dione; 19-Oxoandrost-4-ene-3,17-dione; 2-Hydroxyestrone; 2-Methoxyestrone; 16alpha-Hydroxyestrone; 2-Hydroxyestradiol; 2-Methoxy-17beta-estradiol; 17alpha,21-Dihydroxy-5beta-pregnane-3,11,20-trione; Tetrahydrocortisone; Dihydrocortisol; Urocortisol; 11beta,21-Dihydroxy-3,20-oxo-5beta-pregnan-18-al; 3alpha,11beta,21-Trihydroxy-20-oxo-5beta-pregnan-18-al; 11beta,21-Dihydroxy-5beta-pregnane-3,20-dione; Tetrahydrocorticosterone; 21-Hydroxy-5beta-pregnane-3,11,20-trione; 3alpha,21-Dihydroxy-5beta-pregnane-11,20-dione; 5beta-Pregnane-3,20-dione; Pregnanolone; Cortolone; Cortol; 3alpha,20alpha,21-Trihydroxy-5beta-pregnan-11-one; Pregnanediol; 21-Hydroxypregnenolone; 17alpha,21-Dihydroxypregnenolone; 11-Deoxycortisol; 11beta,17alpha,21-Trihydroxypregnenolone; 11-Dehydrocorticosterone; 21-Deoxycortisol; 11beta-Hydroxyprogesterone; 17alpha,20alpha-Dihydroxycholesterol; 20alpha-Hydroxycholesterol; 20alpha,22beta-Dihydroxycholesterol; 22(R)-Hydroxycholesterol; Estradiol-17beta 3-glucuronide; 16-Glucuronide-estriol; Estradiol-17beta 3-sulfate; 2-Methoxyestrone 3-sulfate; 2-Methoxyestradiol-17beta 3-sulfate; 2-Methoxy-estradiol-17beta 3-glucuronide; 2-Methoxyestrone 3-glucuronide; Estrone glucuronide; Testosterone glucuronide; Androsterone glucuronide; Etiocholan-3alpha-ol-17-one 3-glucuronide; Allopregnanolone; Allotetrahydrodeoxycorticosterone; 7alpha-Hydroxypregnenolone; Aldosterone hemiacetal; 5alpha-Dihydrodeoxycorticosterone; 5alpha-Pregnan-20alpha-ol-3-one; 5alpha-Pregnane-3alpha,20alpha-diol; Cholesterol sulfate; 3beta-Hydroxypregn-5-en-20-one sulfate; 7alpha-Hydroxydehydroepiandrosterone; 11beta,17beta-Dihydroxy-4-androsten-3-one; 5alpha-Pregnan-17alpha-ol-3,20-dione; 5alpha-Pregnane-3alpha,17alpha-diol-20-one

## Modules complete in this genome
- Steroid hormone biosynthesis, cholesterol => pregnenolone => progesterone (M00107)
- C21-Steroid hormone biosynthesis, progesterone => cortisol/cortisone (M00109)
- C19/C18-Steroid hormone biosynthesis, pregnenolone => androstenedione => estrone (M00110)
- C19-Steroid hormone biosynthesis, pregnenolone => testosterone => dihydrotestosterone (M00976)

## Related pathways
- Steroid biosynthesis
